Glycolysis / Gluconeogenesis in Mycoplasma pullorum B359 6
Subsystem of EMBL GEMs Mycoplasma pullorum B359 6, a genome-scale metabolic model of Mycoplasma pullorum B359 6. It holds 14 reactions and 17 genes.
The model file names no subsystems; reactions are grouped by the subsystem or pathway that their identifiers have in BiGG, VMH, KEGG or MetaCyc, so a group may be only a fragment of its pathway.

reaction | equation | compartment | EC | gene rule | PMID
ALCD2y: Alcohol dehydrogenase (ethanol, NADP) | Ethanol + NADP+ ⇌ Acetaldehyde + H+ + NADPH | cytosol | 1.1.1.1, 1.1.1.184, 1.1.1.2 | WP_073372354.1 | -
ENO: Enolase | D-Glycerate 2-phosphate ⇌ H2O + Phosphoenolpyruvate | cytosol | 4.2.1.11 | WP_073372313.1 | -
PYK: Pyruvate kinase | ADP + H+ + Phosphoenolpyruvate → ATP + Pyruvate | cytosol | 2.7.1.40 | WP_073372447.1 | -
PDH: Pyruvate dehydrogenase | CoA + NAD+ + Pyruvate → Acetyl-CoA + CO2 + NADH | cytosol | 2.3.1.12 | (WP_073372654.1 and WP_073372655.1 and WP_073372656.1) or (pdhA and WP_073372654.1 and WP_073372655.1 and WP_073372656.1) | -
GCCc: Glycine-cleavage complex | NAD+ + Dihydrolipolprotein → H+ + NADH + Lipoylprotein | cytosol | 1.8.1.4 | WP_073372649.1 or WP_073372656.1 | -
PGM: Phosphoglycerate mutase | D-Glycerate 2-phosphate ⇌ 3-Phospho-D-glycerate | cytosol | 5.4.2.12 | WP_073372476.1 | -
PGK: Phosphoglycerate kinase | 3-Phospho-D-glycerate + ATP ⇌ 3-Phospho-D-glyceroyl phosphate + ADP | cytosol | 2.7.2.3 | C4M82_RS01175 or WP_073372472.1 | -
GAPD: Glyceraldehyde-3-phosphate dehydrogenase | Glyceraldehyde 3-phosphate + NAD+ + Phosphate ⇌ 3-Phospho-D-glyceroyl phosphate + H+ + NADH | cytosol | 1.2.1.59 | gap | -
FBA: Fructose-bisphosphate aldolase | D-Fructose 1,6-bisphosphate ⇌ Dihydroxyacetone phosphate + Glyceraldehyde 3-phosphate | cytosol | 4.1.2.13 | WP_073372195.1 | -
TPI: Triose-phosphate isomerase | Dihydroxyacetone phosphate ⇌ Glyceraldehyde 3-phosphate | cytosol | 5.3.1.1 | WP_073372472.1 | -
G6PP: Glucose-6-phosphate phosphatase | D-Glucose 6-phosphate + H2O → D-Glucose + Phosphate | cytosol | 3.1.3.9 | WP_073372456.1 | -
HEX1: Hexokinase (D-glucose:ATP) | ATP + D-Glucose → ADP + D-Glucose 6-phosphate + H+ | cytosol | 2.7.1.2 | WP_073372091.1 | -
PGI: Glucose-6-phosphate isomerase | D-Glucose 6-phosphate ⇌ D-Fructose 6-phosphate | cytosol | 5.3.1.9 | WP_073372542.1 | -
PFK: Phosphofructokinase | ATP + D-Fructose 6-phosphate → ADP + D-Fructose 1,6-bisphosphate + H+ | cytosol | 2.7.1.11 | WP_073372629.1 | -